Iron-sulfur cluster biosynthesis in Moellerella wisconsensis ATCC 35017

Class: Cofactor biosynthesis. Proteins placed by automatic annotation (unreviewed entries).

Member: cysteine desulfurase (EC 2.8.1.7). Genes: iscS (M992_1510, A0A0N0IAG5)
  (sulfur carrier)-H + L-cysteine = (sulfur carrier)-SH + L-alanine [RHEA:43892]
